LPS O-antigen biosynthesis in Cedecea neteri

Class: Bacterial outer membrane biogenesis. Proteins placed by automatic annotation (unreviewed entries).

Member: dTDP-4-dehydrorhamnose reductase (EC 1.1.1.133). Genes: JT31_20455 (A0A089Q2M7)
  dTDP-beta-L-rhamnose + NADP(+) = dTDP-4-dehydro-beta-L-rhamnose + NADPH + H(+) [RHEA:21796]
